Organism: Saccharolobus islandicus REY15A. Proteins placed by automatic annotation (unreviewed entries).

Sub-pathway: L-seryl-tRNA(Sec) from L-serine and tRNA(Sec)
Step 1 of 1: serine--tRNA ligase (EC 6.1.1.11). Genes: serS (SiRe_1405, F0NIA7)
  tRNA(Ser) + L-serine + ATP = L-seryl-tRNA(Ser) + AMP + diphosphate + H(+) [RHEA:12292]
  tRNA(Sec) + L-serine + ATP = L-seryl-tRNA(Sec) + AMP + diphosphate + H(+) [RHEA:42580]

Pathway: selenocysteinyl-tRNA(Sec) biosynthesis (aminoacyl-trna biosynthesis) in Saccharolobus islandicus REY15A.
